Pathway: Pentose and glucuronate interconversions - Panacibacter ginsenosidivorans
KEGG pathway pgin00040
Organism: Panacibacter ginsenosidivorans (Prokaryotes > Bacteria > Bacteroidota > Panacibacter)
Genes are placed on KEGG's reference pathway by orthology. The organism may not use every step.
Class: Metabolism > Carbohydrate metabolism

Galacturonate degradation, bacteria, galacturonate => pyruvate + glyceraldehyde-3P (module M00631, complete in this genome)
1) D-Galacturonate <=> D-Tagaturonate (R01983, EC 5.3.1.12). Catalysed by glucuronate isomerase: uxaC (FRZ67_00315).
2) D-Tagaturonate => D-Altronate. D-Altronate + NAD+ <=> D-Tagaturonate + NADH + H+ (R02555, EC 1.1.1.58). Catalysed by tagaturonate reductase: FRZ67_19530.
3) D-Altronate => 2-Dehydro-3-deoxy-D-gluconate. D-Altronate <=> 2-Dehydro-3-deoxy-D-gluconate + H2O (R01540, EC 4.2.1.7). Catalysed by altronate hydrolase: FRZ67_04850, FRZ67_19535.
4) 2-Dehydro-3-deoxy-D-gluconate <=> 2-Dehydro-3-deoxy-6-phospho-D-gluconate. ATP + 2-Dehydro-3-deoxy-D-gluconate <=> ADP + 2-Dehydro-3-deoxy-6-phospho-D-gluconate (R01541, EC 2.7.1.45). Catalysed by 2-dehydro-3-deoxygluconokinase: FRZ67_08175.
5) 2-Dehydro-3-deoxy-6-phospho-D-gluconate <=> Pyruvate + D-Glyceraldehyde 3-phosphate. 2-Dehydro-3-deoxy-6-phospho-D-gluconate <=> D-Glyceraldehyde 3-phosphate + Pyruvate (R05605, EC 4.1.2.14). Catalysed by 2-dehydro-3-deoxyphosphogluconate aldolase / (4S)-4-hydroxy-2-oxoglutarate aldolase: FRZ67_04805, FRZ67_08170.

Further reactions
UDP-glucose <=> UDP-glucuronate. UDP-glucose + H2O + 2 NAD+ <=> UDP-glucuronate + 2 NADH + 2 H+ (R00286, EC 1.1.1.22). Catalysed by UDPglucose 6-dehydrogenase: FRZ67_08725.
beta-D-Glucuronoside => D-Glucuronate. H2O + beta-D-Glucuronoside <=> D-Glucuronate + Alcohol (R01478, EC 3.2.1.31). Catalysed by beta-glucuronidase: FRZ67_00290.
D-Xylulose <=> D-Xylulose 5-phosphate. ATP + D-Xylulose <=> ADP + D-Xylulose 5-phosphate (R01639, EC 2.7.1.17). Catalysed by xylulokinase: FRZ67_00280.
D-Glucuronate <=> D-Fructuronate (R01482, EC 5.3.1.12). Catalysed by glucuronate isomerase: uxaC.
D-Mannonate <=> 2-Dehydro-3-deoxy-D-gluconate. D-Mannonate <=> 2-Dehydro-3-deoxy-D-gluconate + H2O (R05606, EC 4.2.1.8). Catalysed by mannonate dehydratase: uxuA (FRZ67_09560).
L-Xylulose <=> L-Lyxose (R01906, EC 5.3.1.-). Catalysed by L-rhamnose isomerase / sugar isomerase: FRZ67_18295.
2-Dehydro-3-deoxy-D-xylonate => 2,5-Dioxopentanoate. 2-Dehydro-3-deoxy-D-xylonate <=> 2,5-Dioxopentanoate + H2O (R09186, EC 4.2.1.141). Catalysed by 2-dehydro-3-deoxy-D-arabinonate dehydratase: FRZ67_04845.
2,5-Dioxopentanoate => 2-Oxoglutarate. 2,5-Dioxopentanoate + NADP+ + H2O <=> 2-Oxoglutarate + NADPH + H+ (R00264, EC 1.2.1.26). Catalysed by 2,5-dioxopentanoate dehydrogenase: FRZ67_04855.
D-Xylose <=> D-Xylulose (R01432, EC 5.3.1.5). Catalysed by xylose isomerase: xylA (FRZ67_00275).
Xylitol => D-Xylose. Xylitol + Oxygen <=> D-Xylose + Hydrogen peroxide (R07152, EC 1.1.3.41). Catalysed by alditol oxidase: FRZ67_06325.
4-Deoxy-L-threo-hex-4-enopyranuronate <=> 5-Dehydro-4-deoxy-D-glucuronate (R13196, EC 4.2.99.25). Catalysed by unsaturated pyranuronate lyase: FRZ67_02335.
D-Ribulose 5-phosphate <=> D-Xylulose 5-phosphate (R01529, EC 5.1.3.1). Catalysed by ribulose-phosphate 3-epimerase: FRZ67_07805.
D-Ribulose <=> D-Ribulose 5-phosphate. ATP + D-Ribulose <=> ADP + D-Ribulose 5-phosphate (R01526, EC 2.7.1.16). Catalysed by L-ribulokinase: FRZ67_11980.
L-Arabinose <=> L-Ribulose (R01761, EC 5.3.1.4). Catalysed by L-arabinose isomerase: araA (FRZ67_11965).
L-Ribulose <=> L-Ribulose 5-phosphate. ATP + L-Ribulose <=> ADP + L-Ribulose 5-phosphate (R02439, EC 2.7.1.16). Catalysed by L-ribulokinase: FRZ67_11980.
L-Ribulose 5-phosphate <=> D-Xylulose 5-phosphate (R05850, EC 5.1.3.4). Catalysed by L-ribulose-5-phosphate 4-epimerase: FRZ67_11975.

Modules complete in this genome
Galacturonate degradation, bacteria, galacturonate => pyruvate + glyceraldehyde-3P (M00631)
